A KEGG organism pathway
Organism: Psychrobacter alimentarius (Prokaryotes > Bacteria > other Gammaproteobacteria > Psychrobacter)
Projected from a reference pathway through KEGG orthologs, so not all of it need apply to this organism.

[Reaction sequence 1]
1. UDP-N-acetyl-alpha-D-glucosamine => UDP-2-acetamido-2,6-dideoxy-beta-L-arabino-hexos-4-ulose. UDP-N-acetyl-alpha-D-glucosamine <=> UDP-2-acetamido-2,6-dideoxy-beta-L-arabino-hexos-4-ulose + H2O (R09697, EC 4.2.1.115). Catalysed by UDP-N-acetylglucosamine 4,6-dehydratase: A3K91_0726.
2. UDP-2-acetamido-2,6-dideoxy-beta-L-arabino-hexos-4-ulose <=> UDP-2-acetamido-2,6-dideoxy-beta-L-lyxo-4-hexulose (R12553, EC 1.1.1.367). Catalysed by UDP-2-acetamido-2,6-beta-L-arabino-hexul-4-ose reductase: A3K91_0727.
3. UDP-2-acetamido-2,6-dideoxy-beta-L-lyxo-4-hexulose => UDP-2-acetamido-2,6-dideoxy-beta-L-talose. UDP-2-acetamido-2,6-dideoxy-beta-L-lyxo-4-hexulose + NADPH + H+ <=> UDP-2-acetamido-2,6-dideoxy-beta-L-talose + NADP+ (R12552, EC 1.1.1.367). Catalysed by UDP-2-acetamido-2,6-beta-L-arabino-hexul-4-ose reductase: A3K91_0727.
4. UDP-2-acetamido-2,6-dideoxy-beta-L-talose <=> UDP-N-acetyl-beta-L-fucosamine (R10676, EC 5.1.3.28). Catalysed by UDP-N-acetyl-L-fucosamine synthase: A3K91_0728.

[Reaction sequence 2 (genes listed for only part of it)]
1. UDP-N-acetyl-alpha-D-glucosamine => UDP-N-acetyl-2-amino-2-deoxy-D-glucuronate. UDP-N-acetyl-alpha-D-glucosamine + 2 NAD+ + H2O <=> UDP-N-acetyl-2-amino-2-deoxy-D-glucuronate + 2 NADH + 2 H+ (R00421, EC 1.1.1.136). Catalysed by UDP-N-acetyl-D-glucosamine/UDP-N-acetyl-D-galactosamine dehydrogenase: A3K91_0718, A3K91_0143.
2. UDP-N-acetyl-2-amino-2-deoxy-D-glucuronate => UDP-2-acetamido-2-deoxy-alpha-D-ribo-hex-3-uluronate. UDP-N-acetyl-2-amino-2-deoxy-D-glucuronate + NAD+ <=> UDP-2-acetamido-2-deoxy-alpha-D-ribo-hex-3-uluronate + NADH + H+ (R10140, EC 1.1.1.335). Catalysed by UDP-N-acetyl-2-amino-2-deoxyglucuronate dehydrogenase: A3K91_0719, A3K91_0139.
3. UDP-2-acetamido-2-deoxy-alpha-D-ribo-hex-3-uluronate => UDP-2-acetamido-3-amino-2,3-dideoxy-alpha-D-glucuronate. UDP-2-acetamido-2-deoxy-alpha-D-ribo-hex-3-uluronate + L-Glutamate <=> UDP-2-acetamido-3-amino-2,3-dideoxy-alpha-D-glucuronate + 2-Oxoglutarate (R10141, EC 2.6.1.98). Catalysed by UDP-2-acetamido-2-deoxy-ribo-hexuluronate aminotransferase: A3K91_0721, A3K91_0141.
4. UDP-2-acetamido-3-amino-2,3-dideoxy-alpha-D-glucuronate => UDP-2,3-diacetamido-2,3-dideoxy-alpha-D-glucuronate. Acetyl-CoA + UDP-2-acetamido-3-amino-2,3-dideoxy-alpha-D-glucuronate <=> CoA + UDP-2,3-diacetamido-2,3-dideoxy-alpha-D-glucuronate (R10100, EC 2.3.1.201). Catalysed by UDP-2-acetamido-3-amino-2,3-dideoxy-glucuronate N-acetyltransferase: A3K91_0720.
5. UDP-2,3-diacetamido-2,3-dideoxy-alpha-D-glucuronate => UDP-2,3-diacetamido-2,3-dideoxy-alpha-D-mannuronate. Reaction R09600. No gene is listed for this step.

[Further reactions]
* UDP-glucose => UDP-glucuronate. UDP-glucose + H2O + 2 NAD+ <=> UDP-glucuronate + 2 NADH + 2 H+ (R00286, EC 1.1.1.22). Catalysed by UDPglucose 6-dehydrogenase: A3K91_1147, A3K91_0147.
* UDP-N-acetyl-D-galactosamine => UDP-N-acetyl-D-galactosaminuronic acid. UDP-N-acetyl-D-galactosamine + 2 NAD+ + H2O <=> UDP-N-acetyl-D-galactosaminuronic acid + 2 NADH + 2 H+ (R06894, EC 1.1.1.-). Catalysed by UDP-N-acetyl-D-glucosamine/UDP-N-acetyl-D-galactosamine dehydrogenase: A3K91_0718, A3K91_0143.
* D-Glucose 1-phosphate <=> UDP-glucose. UTP + D-Glucose 1-phosphate <=> Diphosphate + UDP-glucose (R00289, EC 2.7.7.9). Catalysed by UTP--glucose-1-phosphate uridylyltransferase: A3K91_0145.
* N-Acetyl-alpha-D-glucosamine 1-phosphate => UDP-N-acetyl-alpha-D-glucosamine. UTP + N-Acetyl-alpha-D-glucosamine 1-phosphate <=> Diphosphate + UDP-N-acetyl-alpha-D-glucosamine (R00416, EC 2.7.7.23). Catalysed by bifunctional UDP-N-acetylglucosamine pyrophosphorylase / glucosamine-1-phosphate N-acetyltransferase: A3K91_2641.

[Other genes on the map]
* A3K91_0136: UDP-glucose 4-epimerase [K01784; EC 5.1.3.2]
* A3K91_1146: NAD-dependent epimerase [K08679; EC 5.1.3.6]
* A3K91_0148: phosphomannomutase [K01840; EC 5.4.2.8]

The pathway described above: O-Antigen nucleotide sugar biosynthesis - Psychrobacter alimentarius
KEGG pathway pali00541
Class: Metabolism > Glycan biosynthesis and metabolism

[Modules complete in this genome]
* CMP-KDO biosynthesis, ribulose-5P => CMP-KDO (M00063)
* UDP-L-FucNAc biosynthesis, UDP-GlcNAc => UDP-L-FucNAc (M00923)
